Propanoyl-CoA degradation in Mycobacterium paraffinicum

Class: Metabolic intermediate metabolism. Proteins placed by automatic annotation (unreviewed entries).

Sub-pathway: succinyl-CoA from propanoyl-CoA
Step 3 of 3: methylmalonyl-CoA mutase (EC 5.4.99.2). Genes: BRW65_06315 (A0A1Q4HYU7)
  (R)-methylmalonyl-CoA = succinyl-CoA [RHEA:22888]
